AGORA2 Bacteroides barnesiae DSM 18169 JCM 13652: Biotin metabolism
Organism: Bacteroides barnesiae DSM 18169 JCM 13652
4 reactions and 6 genes.

reaction | equation | compartment | EC | gene rule | PMID
AOXSr: 8-amino-7-oxononanoate synthase | L-alanine + proton + Pimeloyl-CoA <-> 8-Amino-7-oxononanoate + Carbon dioxide + Coenzyme A | cytosol | 2.3.1.47 | spt or C510_RS0105420 | -
AMAOTr: adenosylmethionine-8-amino-7-oxononanoate transaminase | 8-Amino-7-oxononanoate + S-Adenosyl-L-methionine <-> S-Adenosyl-4-methylthio-2-oxobutanoate + 7,8-Diaminononanoate | cytosol | 2.6.1.62 | bioA | -
DBTS: dethiobiotin synthase | ATP + Carbon dioxide + 7,8-Diaminononanoate -> ADP + Dethiobiotin + 3 proton + hydrogenphosphate | cytosol | 6.3.3.3 | bioD | -
BTNCLi: biotin-carboxyl-carrier-protein:carbon-dioxide ligase (ADP-forming) | Holocarboxylase (biotin covalent bound to Lys residue of apoC) + ATP + Bicarbonate -> ADP + Carboxybiotin-carboxyl-carrier protein + proton + hydrogenphosphate | cytosol | - | unknown gene and accC and C510_RS0106605 and unknown gene | -

Genes: bioA, spt, C510_RS0105420, accC, C510_RS0106605, bioD